Gibberellin biosynthesis III (early C-13 hydroxylation)

Organism: Arachis hypogaea
Source: Plant Reactome R-AHY-1119294; GO: gibberellin biosynthetic process (GO:0009686)

Inferred computationally, by protein orthology, from the curated rice pathway; names of forms and residue numbers follow that pathway's proteins.

Parent pathway: Hormone signaling, transport, and metabolism

Steps in order:

(1) GA53+O2+alpha-ketoglutarate->GA44+CO2+succinate
Equation: GA53 + O2 + 2OG => GA44 + CO2 + SUCCA
Compartment: cytosol
Catalysed by: gibberellin 20-oxidase, gibberellin 2-beta-dioxygenase activity (EC 1.14.11.13)
Where:
  GA53 = gibberellin A53
  2OG = 2-oxoglutarate(2-)
  GA44 = gibberellin A44
  SUCCA = succinate(2-)
  gibberellin 20-oxidase = any of Homologues of gibberellin 2-beta-dioxygenase 7 (LOC_OS07G01340.1), Homologues of oxidoreductase (LOC_OS01G09300.1)
  Homologues of gibberellin 2-beta-dioxygenase 7 (LOC_OS07G01340.1) = any of LOC114927691, LOC112707251, LOC112773157
  Homologues of oxidoreductase (LOC_OS01G09300.1) = any of LOC112802085, LOC112751263
Leads to: step 2

(2) GA44+alpha-ketoglutarate+O2->GA19+succinate+CO2
Equation: GA44 + O2 + 2OG => GA19 + CO2 + SUCCA
Compartment: cytosol
Catalysed by: gibberellin 20-oxidase, gibberellin 2-beta-dioxygenase activity (EC 1.14.11.13)
Where:
  GA19 = gibberellin A19
Leads to: step 4, step 3

(3) GA19+O2+alpha-ketoglutarate->GA20+CO2+succinate
Equation: GA19 + O2 + 2OG => GA20 + CO2 + SUCCA
Compartment: cytosol
Where:
  GA20 = gibberellin A20

(4) GA19+O2+alpha-ketoglutarate->GA17+succinate+CO2
Equation: GA19 + O2 + 2OG => GA17 + CO2 + SUCCA
Compartment: cytosol
Catalysed by: gibberellin 20-oxidase, gibberellin 2-beta-dioxygenase activity (EC 1.14.11.13)
Where:
  GA17 = gibberellin A17

Participating genes (5): LOC112707251, LOC112751263, LOC112773157, LOC112802085, LOC114927691